A KEGG organism pathway
Organism: Niallia taxi (Prokaryotes > Bacteria > Bacilli > Niallia)
Derived from the reference map by orthology, which does not show that the pathway is active here.

[Reactions]
- 1D-myo-Inositol 3-phosphate => myo-Inositol. 1D-myo-Inositol 3-phosphate + H2O <=> myo-Inositol + Orthophosphate (R01187, EC 3.1.3.25). Catalysed by myo-inositol-1(or 4)-monophosphatase: NQZ71_15545.
- Inositol 1-phosphate => myo-Inositol. Inositol 1-phosphate + H2O <=> myo-Inositol + Orthophosphate (R01185, EC 3.1.3.25). Catalysed by myo-inositol-1(or 4)-monophosphatase: NQZ71_15545.
- myo-Inositol <=> 2,4,6/3,5-Pentahydroxycyclohexanone. myo-Inositol + NAD+ <=> 2,4,6/3,5-Pentahydroxycyclohexanone + NADH + H+ (R01183, EC 1.1.1.18). Catalysed by myo-inositol 2-dehydrogenase / D-chiro-inositol 1-dehydrogenase: NQZ71_16790, NQZ71_24980.
- 2,4,6/3,5-Pentahydroxycyclohexanone <=> 3D-3,5/4-Trihydroxycyclohexane-1,2-dione. 2,4,6/3,5-Pentahydroxycyclohexanone <=> 3D-3,5/4-Trihydroxycyclohexane-1,2-dione + H2O (R02782, EC 4.2.1.44). Catalysed by inosose dehydratase: iolE (NQZ71_16800), iolE (NQZ71_24995).
- 3D-3,5/4-Trihydroxycyclohexane-1,2-dione => 5-Deoxy-D-glucuronate. 3D-3,5/4-Trihydroxycyclohexane-1,2-dione + H2O <=> 5-Deoxy-D-glucuronate (R08603, EC 3.7.1.22). Catalysed by 3D-(3,5/4)-trihydroxycyclohexane-1,2-dione acylhydrolase (decyclizing): iolD (NQZ71_16805).
- 5-Deoxy-D-glucuronate <=> 2-Deoxy-5-keto-D-gluconic acid (R08503, EC 5.3.1.30). Catalysed by 5-deoxy-glucuronate isomerase: iolB (NQZ71_16815).
- 2-Deoxy-5-keto-D-gluconic acid => 2-Deoxy-5-keto-D-gluconic acid 6-phosphate. 2-Deoxy-5-keto-D-gluconic acid + ATP <=> 2-Deoxy-5-keto-D-gluconic acid 6-phosphate + ADP (R05661, EC 2.7.1.92). Catalysed by 5-dehydro-2-deoxygluconokinase: iolC (NQZ71_16810).
- 2-Deoxy-5-keto-D-gluconic acid 6-phosphate => Glycerone phosphate + 3-Oxopropanoate. 2-Deoxy-5-keto-D-gluconic acid 6-phosphate <=> 3-Oxopropanoate + Glycerone phosphate (R05378, EC 4.1.2.29). Catalysed by 6-phospho-5-dehydro-2-deoxy-D-gluconate aldolase: fba (NQZ71_16775).
- 3-Oxopropanoate => Acetyl-CoA. 3-Oxopropanoate + CoA + NAD+ <=> Acetyl-CoA + CO2 + NADH + H+ (R00705, EC 1.2.1.18, 1.2.1.27). Catalysed by malonate-semialdehyde dehydrogenase (acetylating) / methylmalonate-semialdehyde dehydrogenase: iolA (NQZ71_16820).
- 3-Oxopropanoate => Acetyl-CoA. 3-Oxopropanoate + CoA + NADP+ <=> Acetyl-CoA + CO2 + NADPH + H+ (R00706, EC 1.2.1.18). Catalysed by malonate-semialdehyde dehydrogenase (acetylating) / methylmalonate-semialdehyde dehydrogenase: iolA.
- Glycerone phosphate => D-Glyceraldehyde 3-phosphate. D-Glyceraldehyde 3-phosphate <=> Glycerone phosphate (R01015, EC 5.3.1.1). Catalysed by triosephosphate isomerase (TIM): tpiA (NQZ71_05225).
- myo-Inositol 4-phosphate => myo-Inositol. myo-Inositol 4-phosphate + H2O <=> myo-Inositol + Orthophosphate (R01186, EC 3.1.3.25). Catalysed by myo-inositol-1(or 4)-monophosphatase: NQZ71_15545.
- 1D-chiro-Inositol <=> 1-Keto-D-chiro-inositol. 1D-chiro-Inositol + NAD+ <=> 1-Keto-D-chiro-inositol + NADH + H+ (R09951, EC 1.1.1.369). Catalysed by myo-inositol 2-dehydrogenase / D-chiro-inositol 1-dehydrogenase: NQZ71_16790, NQZ71_24980.
- 1-Keto-D-chiro-inositol <=> 2,4,6/3,5-Pentahydroxycyclohexanone (R09952, EC 5.3.99.11). Catalysed by 2-keto-myo-inositol isomerase: NQZ71_16780.
- scyllo-Inositol <=> 2,4,6/3,5-Pentahydroxycyclohexanone. scyllo-Inositol + NADP+ <=> 2,4,6/3,5-Pentahydroxycyclohexanone + NADPH + H+ (R09954, EC 1.1.1.-). Catalysed by scyllo-inositol 2-dehydrogenase (NADP+): NQZ71_00900, NQZ71_12085.

[Compounds on the reference map, across all species]
Acetyl-CoA; D-Glucose 6-phosphate; Glycerone phosphate; D-Glyceraldehyde 3-phosphate; myo-Inositol; D-Glucuronate; 3-Oxopropanoate; D-Tagaturonate; 1,2-Diacyl-sn-glycerol; 2,4,6/3,5-Pentahydroxycyclohexanone; Inositol 1-phosphate; 1-Phosphatidyl-D-myo-inositol; Phytic acid; 1D-myo-Inositol 1,4-bisphosphate; 1D-myo-Inositol 1,3,4-trisphosphate; D-myo-Inositol 1,4,5-trisphosphate; 1D-myo-Inositol 1,3,4,5-tetrakisphosphate; 1-Phosphatidyl-1D-myo-inositol 4-phosphate; 1D-myo-Inositol 1,3,4,5,6-pentakisphosphate; myo-Inositol 4-phosphate; D-Bornesitol; L-Bornesitol; 1D-myo-Inositol 3-phosphate; D-myo-Inositol 1,3-bisphosphate; D-myo-Inositol 3,4-bisphosphate; 3D-3,5/4-Trihydroxycyclohexane-1,2-dione; 1D-myo-Inositol 1,3,4,6-tetrakisphosphate; 1D-myo-Inositol 3,4,5,6-tetrakisphosphate; 1-Phosphatidyl-1D-myo-inositol 3-phosphate; D-myo-Inositol 1,2,4,5,6-pentakisphosphate; Inositol 1,2,3,5,6-pentakisphosphate; 1-Phosphatidyl-D-myo-inositol 4,5-bisphosphate; Phosphatidylinositol-3,4,5-trisphosphate; scyllo-Inositol; 2-Deoxy-5-keto-D-gluconic acid; 2-Deoxy-5-keto-D-gluconic acid 6-phosphate; 1-Phosphatidyl-1D-myo-inositol 3,4-bisphosphate; 1D-myo-Inositol 1,4,5,6-tetrakisphosphate; 1-Phosphatidyl-1D-myo-inositol 3,5-bisphosphate; 1-Phosphatidyl-1D-myo-inositol 5-phosphate; 5-Deoxy-D-glucuronate; CDP-1L-myo-inositol; Bis(1L-myo-inositol)-3,1'-phosphate 1-phosphate; 1D-chiro-Inositol; 1-Keto-D-chiro-inositol; 3-Dehydro-scyllo-inosose; 5-Dehydro-L-gluconate

This pathway is Inositol phosphate metabolism - Niallia taxi.
KEGG pathway ntx00562
Class: Metabolism > Carbohydrate metabolism

[Related pathways]
- Glycolysis / Gluconeogenesis; Citrate cycle (TCA cycle); Pentose and glucuronate interconversions; Glycerophospholipid metabolism
